Menaquinone biosynthesis in Xylanibacter rarus

Class: Quinol/quinone metabolism. Proteins placed by automatic annotation (unreviewed entries).

Sub-pathway: menaquinol from 1,4-dihydroxy-2-naphthoate
Step 1 of 2: 1,4-dihydroxy-2-naphthoate polyprenyltransferase (EC 2.5.1.74). Genes: menA (ACU52_08375, A0A8E1UQE4)
  an all-trans-polyprenyl diphosphate + 1,4-dihydroxy-2-naphthoate + H(+) = a 2-demethylmenaquinol + CO2 + diphosphate [RHEA:26478]
Step 2 of 2: demethylmenaquinone methyltransferase (EC 2.1.1.163). Genes: menG (ACU52_07590, A0A8E1QZE5)
  a 2-demethylmenaquinol + S-adenosyl-L-methionine = a menaquinol + S-adenosyl-L-homocysteine + H(+) [RHEA:42640]

Not placed at a step:
Member: 2-succinyl-5-enolpyruvyl-6-hydroxy-3-cyclohexene-1-carboxylic-acid synthase (EC 2.2.1.9). Genes: menD (ACU52_12845, A0A8E1UQX6)
  isochorismate + 2-oxoglutarate + H(+) = 5-enolpyruvoyl-6-hydroxy-2-succinyl-cyclohex-3-ene-1-carboxylate + CO2 [RHEA:25593]
Member: 1,4-dihydroxy-2-naphthoyl-CoA synthase (EC 4.1.3.36). Genes: menB (ACU52_12840, A0A8E1UQU0)
  2-succinylbenzoyl-CoA + H(+) = 1,4-dihydroxy-2-naphthoyl-CoA + H2O [RHEA:26562]
